DUMP biosynthesis in Pleomorphomonas diazotrophica

Class: Pyrimidine metabolism. Proteins placed by automatic annotation (unreviewed entries).

Sub-pathway: dUMP from dCTP (dUTP route)
Step 2 of 2: dUTP diphosphatase (EC 3.6.1.23). Genes: dut (CXZ10_14445, A0A1I4SWS5)
  dUTP + H2O = dUMP + diphosphate + H(+) [RHEA:10248]
